One subsystem of EMBL GEMs Oceanobacillus oncorhynchi Oc5, a genome-scale metabolic model of Oceanobacillus oncorhynchi Oc5: 4 reactions.
The model file names no subsystems; reactions are grouped by the subsystem or pathway that their identifiers have in BiGG, VMH, KEGG or MetaCyc, so a group may be only a fragment of its pathway.

- (R)-3-Hydroxydecanoyl-[acyl-carrier protein] + CoA ⇌ Acyl carrier protein + (R)-Hydroxydecanoyl-CoA in the cytosol. 3 Hydroxyacyl ACPCoA Transacylase, no gene assigned.
- (R)-3-Hydroxyhexanoyl-[acyl-carrier protein] + CoA ⇌ Acyl carrier protein + (R)-Hydroxyhexanoyl-CoA in the cytosol. 3 Hydroxyacyl ACPCoA Transacylase, no gene assigned.
- 3-Oxohexanoyl-CoA + H+ + NADPH ⇌ NADP+ + (R)-Hydroxyhexanoyl-CoA in the cytosol. 3R  3 Hydroxyacyl CoANADP oxidoreductase (EC 1.1.1.36), no gene assigned.
- 3-Oxodecanoyl-CoA + H+ + NADPH ⇌ NADP+ + (R)-Hydroxydecanoyl-CoA in the cytosol. 3R  3 Hydroxyacyl CoANADP oxidoreductase (EC 1.1.1.36), no gene assigned.

Subsystem: PHAs Metabolism